A KEGG organism pathway
Organism: Indicator indicator (greater honeyguide) (Eukaryotes > Animals > Birds > other Telluraves)
Genes are placed on KEGG's reference pathway by orthology. The organism may not use every step.
Only part of this genome's gene assignments is listed here.

## Reactions
UDP-alpha-D-galactose + Procollagen 5-hydroxy-L-lysine <=> UDP + 5-(D-Galactosyloxy)-L-lysine-procollagen (R03380, EC 2.4.1.50). Catalysed by collagen beta-1,O-galactosyltransferase: COLGALT2 (128969372).
UDP-D-galactose + Tn antigen <=> UDP + Thomsen-Friedenreich antigen (R05908, EC 2.4.1.122). Catalysed by glycoprotein-N-acetylgalactosamine 3-beta-galactosyltransferase: C1GALT1 (128970068).
GDP-L-fucose + [Protein]-L-serine <=> GDP + G13052 (R09295, EC 2.4.1.221). Catalysed by peptide-O-fucosyltransferase: POFUT2 (128967114), POFUT1 (128975099).
UDP-N-acetyl-D-glucosamine + G13052 <=> UDP + G13053 (R09296, EC 2.4.1.222). Catalysed by fringe: MFNG (128971021), LFNG (128974339), RFNG (128976438).
CMP-N-acetylneuraminate + G13054 <=> CMP + G05914 (R09297, EC 2.4.3.6). Catalysed by N-acetyllactosaminide alpha-2,3-sialyltransferase (sialyltransferase 6): ST3GAL3 (128969735).
CMP-N-acetylneuraminate + G13054 <=> CMP + G10982 (R09298, EC 2.4.3.1). Catalysed by beta-galactoside alpha-2,6-sialyltransferase (sialyltransferase 2): ST6GAL2 (128974585).
UDP-D-galactose + G13053 <=> UDP + G13054 (R09299, EC 2.4.1.-). Catalysed by beta-1,4-galactosyltransferase 1: B4GALT1 (128979471); beta-1,4-galactosyltransferase 2: B4GALT2 (128969218); beta-1,4-galactosyltransferase 3: B4GALT3 (128981732).
UDP-N-acetyl-D-glucosamine + [Protein]-L-serine <=> UDP + G12573 (R09304, EC 2.4.1.255). Catalysed by EGF domain-specific O-GlcNAc transferase: EOGT (128971729).
UDP-D-glucose + [Protein]-L-serine <=> UDP + G13051 (R09315, EC 2.4.1.376). Catalysed by EGF-domain serine glucosyl/xylosyltransferase: POGLUT1 (128972812).
UDP-D-glucose + G13052 <=> UDP + G10981 (R09316, EC 2.4.1.-). Catalysed by UDP-glucose:O-linked fucose beta-1,3-glucosyltransferase: B3GLCT (128971505).
UDP-D-xylose + G03532 <=> UDP + G10913 (R12637, EC 2.4.2.62). Catalysed by xylosyl alpha-1,3-xylosyltransferase: XXYLT1 (128970720).

Name of this pathway: Other types of O-glycan biosynthesis - Indicator indicator (greater honeyguide)
KEGG pathway iin00514
Class: Metabolism > Glycan biosynthesis and metabolism

O-linked glycosylation is the attachment of monosaccharides to the hydroxyl groups of amino acids, mostly serine and threonine, and is found in eukaryotes, archaea and bacteria. O-glycans exhibit diverse types of modifications where the innermost monosaccharide is N-acetylgalactosamine (map00512), mannose in mammals (map00515), and others (this map) including N-acetylglucosamine, fucose, glucose, galactose, mannose in yeast and arabinose in plants.
